L-lysine biosynthesis via DAP pathway in Reinekea thalattae

Class: Amino-acid biosynthesis. Proteins placed by automatic annotation (unreviewed entries).

Sub-pathway: (S)-tetrahydrodipicolinate from L-aspartate
Step 1 of 4: aspartate kinase (EC 2.7.2.4). Genes: FME95_05800 (A0A5C8ZB76)
  L-aspartate + ATP = 4-phospho-L-aspartate + ADP [RHEA:23776]
Step 2 of 4: aspartate-semialdehyde dehydrogenase (EC 1.2.1.11). Genes: asd (FME95_03850, A0A5C8Z6X7)
  L-aspartate 4-semialdehyde + phosphate + NADP(+) = 4-phospho-L-aspartate + NADPH + H(+) [RHEA:24284]
Step 3 of 4: 4-hydroxy-tetrahydrodipicolinate synthase (EC 4.3.3.7). Genes: dapA (FME95_05545, A0A5C8ZA18)
  L-aspartate 4-semialdehyde + pyruvate = (2S,4S)-4-hydroxy-2,3,4,5-tetrahydrodipicolinate + H2O + H(+) [RHEA:34171]
Step 4 of 4: 4-hydroxy-tetrahydrodipicolinate reductase (EC 1.17.1.8). Genes: dapB (FME95_07425, A0A5C8ZAZ3)
  (S)-2,3,4,5-tetrahydrodipicolinate + NADP(+) + H2O = (2S,4S)-4-hydroxy-2,3,4,5-tetrahydrodipicolinate + NADPH + H(+) [RHEA:35331]
  (S)-2,3,4,5-tetrahydrodipicolinate + NAD(+) + H2O = (2S,4S)-4-hydroxy-2,3,4,5-tetrahydrodipicolinate + NADH + H(+) [RHEA:35323]

Sub-pathway: LL-2,6-diaminopimelate from (S)-tetrahydrodipicolinate (succinylase route)
Step 1 of 3: 2,3,4,5-tetrahydropyridine-2,6-dicarboxylate N-succinyltransferase (EC 2.3.1.117). Genes: dapD (FME95_06000, A0A5C8ZA94)
  (S)-2,3,4,5-tetrahydrodipicolinate + succinyl-CoA + H2O = (S)-2-succinylamino-6-oxoheptanedioate + CoA [RHEA:17325]
Step 3 of 3: succinyl-diaminopimelate desuccinylase (EC 3.5.1.18). Genes: dapE (FME95_04235, A0A5C8Z6P7)
  N-succinyl-(2S,6S)-2,6-diaminopimelate + H2O = (2S,6S)-2,6-diaminopimelate + succinate [RHEA:22608]

Sub-pathway: DL-2,6-diaminopimelate from LL-2,6-diaminopimelate
Step 1 of 1: diaminopimelate epimerase (EC 5.1.1.7). Genes: dapF (FME95_08570, A0A5C8ZAV6)
  (2S,6S)-2,6-diaminopimelate = meso-2,6-diaminopimelate [RHEA:15393]

Sub-pathway: L-lysine from DL-2,6-diaminopimelate
Step 1 of 1: diaminopimelate decarboxylase (EC 4.1.1.20). Genes: lysA (FME95_08575, A0A5C8Z8V6)
  meso-2,6-diaminopimelate + H(+) = L-lysine + CO2 [RHEA:15101]
